# Amino acid metabolism > biosynthesis > serine family > non-photorespiratory serine > phosphoserine phosphatase

Organism: Chondrus crispus
Source: MapMan bin assignment (Mercator4 X4, Ensembl Plants 39)

Genes assigned to this bin (1):
- CHC_T00006166001 (hypothetical protein)

Identifier: 4.1.4.1.3
Parent bin: Amino acid metabolism > biosynthesis > serine family > non-photorespiratory serine
